Organism: Amycolatopsis umgeniensis. Proteins placed by automatic annotation (unreviewed entries).

Member: phosphoenolpyruvate carboxykinase (GTP) (EC 4.1.1.32). Genes: pckG (HDA45_004001, A0A841B5Y9)
  oxaloacetate + GTP = phosphoenolpyruvate + GDP + CO2 [RHEA:10388]
Member: fructose-bisphosphatase (EC 3.1.3.11). Genes: HDA45_002861 (A0A841B2R4)
  beta-D-fructose 1,6-bisphosphate + H2O = beta-D-fructose 6-phosphate + phosphate [RHEA:11064]
Member: triose-phosphate isomerase (EC 5.3.1.1). Genes: tpiA (HDA45_007206, A0A841B867)
  D-glyceraldehyde 3-phosphate = dihydroxyacetone phosphate [RHEA:18585]

Pathway: gluconeogenesis (carbohydrate biosynthesis) in Amycolatopsis umgeniensis.
